# Glycine, serine and threonine metabolism - Cryptobacterium curtum
KEGG pathway ccu00260
Organism: Cryptobacterium curtum (Prokaryotes > Bacteria > Actinomycetota > Cryptobacterium)
Projected from a reference pathway through KEGG orthologs, so not all of it need apply to this organism.
Class: Metabolism > Amino acid metabolism

[Threonine biosynthesis, aspartate => homoserine => threonine (module M00018, partly present)]
Step 1: L-Aspartate => 4-Phospho-L-aspartate. ATP + L-Aspartate <=> ADP + 4-Phospho-L-aspartate (R00480, EC 2.7.2.4). Catalysed by aspartate kinase: Ccur_04060.
Step 2: 4-Phospho-L-aspartate => L-Aspartate 4-semialdehyde. L-Aspartate 4-semialdehyde + Orthophosphate + NADP+ <=> 4-Phospho-L-aspartate + NADPH + H+ (R02291, EC 1.2.1.11). Catalysed by aspartate-semialdehyde dehydrogenase: Ccur_04100.
Step 3: L-Aspartate 4-semialdehyde <=> L-Homoserine. L-Homoserine + NAD+ <=> L-Aspartate 4-semialdehyde + NADH + H+ (R01773, EC 1.1.1.3). Catalysed by homoserine dehydrogenase: Ccur_01680. Alternatively: L-Homoserine + NADP+ <=> L-Aspartate 4-semialdehyde + NADPH + H+ (R01775, EC 1.1.1.3). Catalysed by homoserine dehydrogenase: Ccur_01680.
Step 4: L-Homoserine => O-Phospho-L-homoserine. Reaction R01771. No gene is listed for this step.
Step 5: O-Phospho-L-homoserine => L-Threonine. O-Phospho-L-homoserine + H2O <=> L-Threonine + Orthophosphate (R01466, EC 4.2.3.1). Catalysed by threonine synthase: Ccur_13040.

[Further reactions]
* Glycine <=> L-Serine. 5,10-Methylenetetrahydrofolate + Glycine + H2O <=> Tetrahydrofolate + L-Serine (R00945, EC 2.1.2.1). Catalysed by glycine hydroxymethyltransferase: Ccur_12140.
* L-Serine => Pyruvate. L-Serine <=> Pyruvate + Ammonia (R00220, EC 4.3.1.17). Catalysed by L-serine dehydratase: Ccur_10070.
* 3-Phospho-D-glycerate <=> 3-Phosphonooxypyruvate. 3-Phospho-D-glycerate + NAD+ <=> 3-Phosphonooxypyruvate + NADH + H+ (R01513, EC 1.1.1.95). Catalysed by D-3-phosphoglycerate dehydrogenase / 2-oxoglutarate reductase: Ccur_03390.
* Glycine => Guanidinoacetate. L-Arginine + Glycine <=> L-Ornithine + Guanidinoacetate (R00565, EC 2.1.4.1). Catalysed by glycine amidinotransferase: Ccur_01930.
* 2-Phospho-D-glycerate <=> 3-Phospho-D-glycerate (R01518, EC 5.4.2.12). Catalysed by 2,3-bisphosphoglycerate-independent phosphoglycerate mutase: Ccur_07160.
